2730922.3 (emmamglass/ProbioticsAndWomensHealth): Exchange and demand reactions
Organism: Acinetobacter geminorum
49 reactions.

Boundary reactions, extracellular, both ways: Co2+; Phosphate; L-Tryptophan; Ca2+; K+; L-Methionine; Citrulline; Folate; L-Phenylalanine; L-Tyrosine; L-Histidine; Mg; Thiamin; Riboflavin; Nicotinamide; Oxaloacetate; Mn2+; Choline; PAN; Cl-; L-Leucine; Adenosine; BIOT; Na+; Pyridoxol; Fe2+; Citrate; H2O; H+; L-Alanine; L-Arginine; L-Asparagine; L-Aspartate; L-Cysteine; L-Glutamine; L-Glutamate; Glycine; L-Isoleucine; L-Lysine; L-Proline; L-Serine; L-Threonine; L-Valine; D-Glucose; Tetrathionate; Sulfite; methymenaquinol 7; Ubiquinone-8.
Boundary reactions, cytosol, leaves the system: Biomass.